Glycogen biosynthesis in Mucilaginibacter ginsenosidivorax

Class: Glycan biosynthesis. Proteins placed by automatic annotation (unreviewed entries).

Member: starch synthase (EC 2.4.1.21). Genes: glgA (FSB76_06455, A0A5B8VVA8)
  [(1->4)-alpha-D-glucosyl](n) + ADP-alpha-D-glucose = [(1->4)-alpha-D-glucosyl](n+1) + ADP + H(+) [RHEA:18189]
Other members. Genes: glgB (FSB76_20745, A0A5B8W2F9)
